Organism: Cercospora zeae-maydis SCOH1-5. Proteins placed by automatic annotation (unreviewed entries).

Member. Genes: CERZMDRAFT_84081 (A0A6A6FIH2)
  ATP + H2O = ADP + phosphate + H(+) [RHEA:13065]
Other members. Genes: MEF1 (CERZMDRAFT_121186, A0A6A6FFS6)

Pathway: polypeptide chain elongation (protein biosynthesis) in Cercospora zeae-maydis SCOH1-5.
